One subsystem of EMBL GEMs Mucilaginibacter pedocola TBZ30, a genome-scale metabolic model of Mucilaginibacter pedocola TBZ30: 10 reactions and 1 gene.
The model file names no subsystems; reactions are grouped by the subsystem or pathway that their identifiers have in BiGG, VMH, KEGG or MetaCyc, so a group may be only a fragment of its pathway.

reaction | equation | compartment | EC | gene rule | PMID
FASm220 | 3 H+ + (S)-Methylmalonyl-CoA + 2 NADPH + Arachidic acid -> CO2 + CoA + H2O + 2 NADP+ + Methyl behenic acid | cytosol | - | WP_078350380.1 | -
FASm240 | 3 H+ + (S)-Methylmalonyl-CoA + 2 NADPH + Methyl behenic acid -> CO2 + CoA + H2O + 2 NADP+ + Dimethyl lignoceric acid | cytosol | - | WP_078350380.1 | -
FASm260 | 3 H+ + (S)-Methylmalonyl-CoA + 2 NADPH + Dimethyl lignoceric acid -> CO2 + CoA + H2O + 2 NADP+ + Tri-methyl hexacosanoate | cytosol | - | WP_078350380.1 | -
FASm280 | 3 H+ + (S)-Methylmalonyl-CoA + 2 NADPH + Tri-methyl hexacosanoate -> CO2 + CoA + H2O + 2 NADP+ + Tetra-methyl octacosanoate | cytosol | - | WP_078350380.1 | -
PDIMAS | 2 H+ + 2 Tetra-methyl octacosanoate + Phthiocerol A -> 2 H2O + Phthiocerol dimycocerosate A (Mtb) | cytosol | - | - | -
GGLUCT2 | 5 L Glutamyl L alanine -> L-Alanine + 5-Oxoproline | cytosol | - | - | -
PREPTHS | 14 H+ + 2 Malonyl-CoA + 2 (S)-Methylmalonyl-CoA + 10 NADPH + Eicosanoyl-ACP (n-C20:0) -> 2 CO2 + 4 CoA + 5 H2O + 10 NADP+ + Phthiocerol precursor bound ACP | cytosol | - | - | -
PREPHACPH | H2O + Phthiocerol precursor bound ACP -> Acyl carrier protein + H+ + Phthiocerol precursor | cytosol | - | - | -
PHTHDLS | H+ + Phthiocerol precursor -> CO2 + Phthiodolone | cytosol | - | - | -
PHTHS | S-Adenosyl-L-methionine + NADPH + Phthiodolone -> S-Adenosyl-L-homocysteine + NADP+ + Phthiocerol A | cytosol | - | - | -

Subsystem: Membrane Metabolism